Organism: Daucus carota
Source: MapMan bin assignment (PLAZA 5.0)

Genes assigned to this bin (2):
- DCAR_029997
- DCAR_031633

MapMan bin: RNA processing > organelle machinery > RNA modification > C-to-U RNA editing > PPR-type RNA editing factor activities > RNA editing factor (SLG1)
Identifier: 16.11.3.3.4.31
Parent bin: RNA processing > organelle machinery > RNA modification > C-to-U RNA editing > PPR-type RNA editing factor activities
